Organism: Helianthus annuus
Source: MapMan bin assignment (PLAZA 5.0)

TWS-precursor polypeptide (3):
HanXRQChr01g0027971, HanXRQChr09g0266571, HanXRQChr11g0341661

Polypeptide (2):
HanXRQChr16g0505401 HanXRQChr04g0127791

Receptor (2):
HanXRQChr04g0118881, HanXRQChr14g0439051

MapMan bin: Phytohormone action > signalling peptides > NCRP (non-cysteine-rich-peptide) category > CIF-peptide activity
Identifier: 11.10.1.4
Parent bin: Phytohormone action > signalling peptides > NCRP (non-cysteine-rich-peptide) category
Child terms with annotated genes: Phytohormone action > signalling peptides > NCRP (non-cysteine-rich-peptide) category > CIF-peptide activity > TWS-precursor polypeptide (TWS1) (3); Phytohormone action > signalling peptides > NCRP (non-cysteine-rich-peptide) category > CIF-peptide activity > CIF-precursor polypeptide (2); Phytohormone action > signalling peptides > NCRP (non-cysteine-rich-peptide) category > CIF-peptide activity > CIF/TWS1-peptide receptor (GSO) (2)
